Riboflavin metabolism - Colletotrichum higginsianum
KEGG pathway chig00740
Organism: Colletotrichum higginsianum (Eukaryotes > Fungi > Ascomycetes > Sordariomycetes)
Projected from a reference pathway through KEGG orthologs, so not all of it need apply to this organism.
Class: Metabolism > Metabolism of cofactors and vitamins

Riboflavin biosynthesis, fungi, GTP => riboflavin/FMN/FAD (module M00911, partly present)
Step 1: GTP => 2,5-Diamino-6-(5-phospho-D-ribosylamino)pyrimidin-4(3H)-one. GTP + 4 H2O <=> Formate + 2,5-Diamino-6-(5-phospho-D-ribosylamino)pyrimidin-4(3H)-one + 2 Orthophosphate (R00425, EC 3.5.4.25). Catalysed by GTP cyclohydrolase II: CH63R_08589.
Step 2: 2,5-Diamino-6-(5-phospho-D-ribosylamino)pyrimidin-4(3H)-one => 2,5-Diamino-6-(5-phospho-D-ribitylamino)pyrimidin-4(3H)-one. 2,5-Diamino-6-(5-phospho-D-ribosylamino)pyrimidin-4(3H)-one + NADH + H+ <=> 2,5-Diamino-6-(5-phospho-D-ribitylamino)pyrimidin-4(3H)-one + NAD+ (R09375, EC 1.1.1.302). Catalysed by 2,5-diamino-6-(ribosylamino)-4(3H)-pyrimidinone 5'-phosphate reductase: CH63R_04717. Alternatively: 2,5-Diamino-6-(5-phospho-D-ribosylamino)pyrimidin-4(3H)-one + NADPH + H+ <=> 2,5-Diamino-6-(5-phospho-D-ribitylamino)pyrimidin-4(3H)-one + NADP+ (R09376, EC 1.1.1.302). Catalysed by 2,5-diamino-6-(ribosylamino)-4(3H)-pyrimidinone 5'-phosphate reductase: CH63R_04717.
Step 3: 2,5-Diamino-6-(5-phospho-D-ribitylamino)pyrimidin-4(3H)-one => 5-Amino-6-(5'-phospho-D-ribitylamino)uracil. Reaction R09377. No gene is listed for this step.
Step 4: 5-Amino-6-(5'-phospho-D-ribitylamino)uracil => 5-Amino-6-(1-D-ribitylamino)uracil. Reaction R07280. No gene is listed for this step.
Step 5: New starting compound: D-Ribulose 5-phosphate => L-3,4-Dihydroxybutan-2-one 4-phosphate. D-Ribulose 5-phosphate <=> L-3,4-Dihydroxybutan-2-one 4-phosphate + Formate (R07281, EC 4.1.99.12). Catalysed by 3,4-dihydroxy 2-butanone 4-phosphate synthase: CH63R_08032.
Step 6: 5-Amino-6-(1-D-ribitylamino)uracil + L-3,4-Dihydroxybutan-2-one 4-phosphate => 6,7-Dimethyl-8-(D-ribityl)lumazine. 5-Amino-6-(1-D-ribitylamino)uracil + L-3,4-Dihydroxybutan-2-one 4-phosphate <=> 6,7-Dimethyl-8-(D-ribityl)lumazine + 2 H2O + Orthophosphate (R04457, EC 2.5.1.78). Catalysed by 6,7-dimethyl-8-ribityllumazine synthase: CH63R_11818.
Step 7: 6,7-Dimethyl-8-(D-ribityl)lumazine => Riboflavin. 2 6,7-Dimethyl-8-(D-ribityl)lumazine <=> Riboflavin + 5-Amino-6-(1-D-ribitylamino)uracil (R00066, EC 2.5.1.9). Catalysed by riboflavin synthase: CH63R_11757.
Step 8: Riboflavin => FMN. ATP + Riboflavin <=> ADP + FMN (R00549, EC 2.7.1.26). Catalysed by riboflavin kinase: CH63R_08046.
Step 9: FMN => FAD. ATP + FMN <=> Diphosphate + FAD (R00161, EC 2.7.7.2). Catalysed by FAD synthetase: CH63R_10946.

Further reactions
  FMN => Riboflavin. FMN + H2O <=> Riboflavin + Orthophosphate (R00548, EC 3.1.3.2). Catalysed by acid phosphatase: CH63R_00082, CH63R_01793, CH63R_02685, CH63R_06934; low molecular weight phosphotyrosine protein phosphatase: CH63R_08550.
  Dimethylallyl phosphate + Reduced FMN => Prenylated FMNH2. Dimethylallyl phosphate + Reduced FMN <=> Prenylated FMNH2 + Orthophosphate (R11225, EC 2.5.1.129). Catalysed by flavin prenyltransferase: CH63R_09746.
  Dimethylallyl diphosphate => Dimethylallyl phosphate. Dimethylallyl diphosphate + H2O <=> Dimethylallyl phosphate + Orthophosphate (R12896, EC 3.6.1.-). Catalysed by ADP-ribose diphosphatase: CH63R_07331.

Compounds on the reference map, across all species
FAD; GTP; FMN; D-Ribulose 5-phosphate; Dimethylallyl diphosphate; Riboflavin; Ribitol; Reduced riboflavin; 5-Amino-6-(5'-phosphoribosylamino)uracil; 2,5-Diamino-6-(5-phospho-D-ribosylamino)pyrimidin-4(3H)-one; FADH2; Prenol; Lumichrome; Reduced FMN; Dimethylbenzimidazole; 6,7-Dimethyl-8-(D-ribityl)lumazine; 5-Amino-6-(5'-phospho-D-ribitylamino)uracil; 5-Amino-6-(1-D-ribitylamino)uracil; 7-Hydroxy-6-methyl-8-ribityllumazine; L-3,4-Dihydroxybutan-2-one 4-phosphate; 2-Amino-5-formylamino-6-(5-phospho-D-ribosylamino)pyrimidin-4(3H)-one; 2,5-Diamino-6-(5-phospho-D-ribitylamino)pyrimidin-4(3H)-one; Dimethylallyl phosphate; Prenylated FMNH2

Related pathways
  Pentose phosphate pathway; Pentose and glucuronate interconversions; Purine metabolism; Porphyrin metabolism; Terpenoid backbone biosynthesis
